One subsystem of KBase model GCF_000316605.1, a genome-scale metabolic model of [Leptolyngbya] sp. PCC 7376: 48 reactions and 38 genes.
The model file names no subsystems; reactions are grouped by the subsystem or pathway that their identifiers have in BiGG, VMH, KEGG or MetaCyc, so a group may be only a fragment of its pathway.

reaction | equation | compartment | EC | gene rule | PMID
ADNt2r | H+ [extracellular space] + Adenosine [extracellular space] <-> H+ [cytosol] + Adenosine [cytosol] | several | - | LEPTO7376_RS20110 | -
Lead (Pb+2) ABC transporter | H2O [cytosol] + ATP [cytosol] + Pb [cytosol] -> ADP [cytosol] + Phosphate [cytosol] + H+ [cytosol] + Pb [extracellular space] | several | - | LEPTO7376_RS08465 and LEPTO7376_RS15920 | -
oligopeptide-transporting ATPase | H2O [cytosol] + ATP [cytosol] + L-alanylglycine [extracellular space] -> ADP [cytosol] + Phosphate [cytosol] + H+ [cytosol] + L-alanylglycine [cytosol] | several | 3.6.3.23, 3.A.1.5.- | (LEPTO7376_RS10640 and LEPTO7376_RS08285 and LEPTO7376_RS16080) or LEPTO7376_RS05400 or (LEPTO7376_RS12810 and LEPTO7376_RS08545 and LEPTO7376_RS02610 and LEPTO7376_RS02355) | -
deoxyuridine transport in via proton symport | H+ [extracellular space] + Deoxyuridine [extracellular space] <-> H+ [cytosol] + Deoxyuridine [cytosol] | several | - | LEPTO7376_RS20110 | -
Dipeptide transport via ABC system (ala-thr) | H2O [cytosol] + ATP [cytosol] + ala-L-Thr-L [extracellular space] -> ADP [cytosol] + Phosphate [cytosol] + H+ [cytosol] + ala-L-Thr-L [cytosol] | several | 3.A.1.5.- | (LEPTO7376_RS10640 and LEPTO7376_RS08285 and LEPTO7376_RS16080) or LEPTO7376_RS05400 or (LEPTO7376_RS12810 and LEPTO7376_RS08545 and LEPTO7376_RS02610 and LEPTO7376_RS02355) | -
Dipeptide transport via ABC system (ala-glu) | H2O [cytosol] + ATP [cytosol] + ala-L-glu-L [extracellular space] -> ADP [cytosol] + Phosphate [cytosol] + H+ [cytosol] + ala-L-glu-L [cytosol] | several | 3.A.1.5.- | (LEPTO7376_RS10640 and LEPTO7376_RS08285 and LEPTO7376_RS16080) or LEPTO7376_RS05400 or (LEPTO7376_RS08545 and LEPTO7376_RS02355 and LEPTO7376_RS02610 and LEPTO7376_RS12810) | -
INSt2r | H+ [extracellular space] + Inosine [extracellular space] <-> H+ [cytosol] + Inosine [cytosol] | several | - | LEPTO7376_RS20110 | -
Transport of cytidine, extracellular | H+ [extracellular space] + Cytidine [extracellular space] <-> H+ [cytosol] + Cytidine [cytosol] | several | - | LEPTO7376_RS20110 | -
Transport of thymidine, extracellular | H+ [extracellular space] + Thymidine [extracellular space] <-> H+ [cytosol] + Thymidine [cytosol] | several | - | LEPTO7376_RS20110 | -
oligopeptide-transporting ATPase | H2O [cytosol] + ATP [cytosol] + Cys-Gly [extracellular space] -> ADP [cytosol] + Phosphate [cytosol] + H+ [cytosol] + Cys-Gly [cytosol] | several | 3.6.3.23, 3.A.1.5.- | (LEPTO7376_RS10640 and LEPTO7376_RS08285 and LEPTO7376_RS16080) or LEPTO7376_RS05400 or (LEPTO7376_RS12810 and LEPTO7376_RS08545 and LEPTO7376_RS02610 and LEPTO7376_RS02355) | -
Ammonia transport via diffusion | NH3 [extracellular space] <-> NH3 [cytosol] | several | - | LEPTO7376_RS16070 and LEPTO7376_RS13165 and LEPTO7376_RS06410 and LEPTO7376_RS21255 and LEPTO7376_RS14985 and LEPTO7376_RS11615 | -
oligopeptide-transporting ATPase | H2O [cytosol] + ATP [cytosol] + Gly-Met [extracellular space] -> ADP [cytosol] + Phosphate [cytosol] + H+ [cytosol] + Gly-Met [cytosol] | several | 3.6.3.23, 3.A.1.5.- | (LEPTO7376_RS10640 and LEPTO7376_RS08285 and LEPTO7376_RS16080) or LEPTO7376_RS05400 or (LEPTO7376_RS08545 and LEPTO7376_RS02355 and LEPTO7376_RS02610 and LEPTO7376_RS12810) | -
cytochrome oxidase bo3 (ubiquinol-8: 2.5 protons) | 0.5 O2 [cytosol] + 2.5 H+ [cytosol] + Ubiquinol-8 [cytosol] -> H2O [cytosol] + 2.5 H+ [extracellular space] + Ubiquinone-8 [cytosol] | several | - | LEPTO7376_RS12985 or LEPTO7376_RS07940 | -
Transport of deoxyadenosine, extracellular | H+ [extracellular space] + Deoxyadenosine [extracellular space] <-> H+ [cytosol] + Deoxyadenosine [cytosol] | several | - | LEPTO7376_RS20110 | -
oligopeptide-transporting ATPase | H2O [cytosol] + ATP [cytosol] + ala-L-asp-L [extracellular space] -> ADP [cytosol] + Phosphate [cytosol] + H+ [cytosol] + ala-L-asp-L [cytosol] | several | 3.6.3.23, 3.A.1.5.- | (LEPTO7376_RS10640 and LEPTO7376_RS08285 and LEPTO7376_RS16080) or LEPTO7376_RS05400 or (LEPTO7376_RS08545 and LEPTO7376_RS02355 and LEPTO7376_RS02610 and LEPTO7376_RS12810) | -
Transport of deoxycytidine, extracellular | H+ [extracellular space] + Deoxycytidine [extracellular space] <-> H+ [cytosol] + Deoxycytidine [cytosol] | several | - | LEPTO7376_RS20110 | -
Gly-Phe ABC transporters | H2O [cytosol] + ATP [cytosol] + Gly-Phe [extracellular space] -> ADP [cytosol] + Phosphate [cytosol] + H+ [cytosol] + Gly-Phe [cytosol] | several | 3.A.1.5.- | (LEPTO7376_RS10640 and LEPTO7376_RS08285 and LEPTO7376_RS16080) or LEPTO7376_RS05400 or (LEPTO7376_RS12810 and LEPTO7376_RS08545 and LEPTO7376_RS02610 and LEPTO7376_RS02355) | -
Gly-Cys ABC transporters | H2O [cytosol] + ATP [cytosol] + Gly-Cys [extracellular space] -> ADP [cytosol] + Phosphate [cytosol] + H+ [cytosol] + Gly-Cys [cytosol] | several | 3.A.1.5.- | (LEPTO7376_RS10640 and LEPTO7376_RS08285 and LEPTO7376_RS16080) or LEPTO7376_RS05400 or (LEPTO7376_RS08545 and LEPTO7376_RS02355 and LEPTO7376_RS02610 and LEPTO7376_RS12810) | -
deoxyguanosine transport in via proton symport | H+ [extracellular space] + Deoxyguanosine [extracellular space] <-> H+ [cytosol] + Deoxyguanosine [cytosol] | several | - | LEPTO7376_RS20110 | -
oligopeptide-transporting ATPase | H2O [cytosol] + ATP [cytosol] + Gly-Gln [extracellular space] -> ADP [cytosol] + Phosphate [cytosol] + H+ [cytosol] + Gly-Gln [cytosol] | several | 3.6.3.23, 3.A.1.5.- | (LEPTO7376_RS10640 and LEPTO7376_RS08285 and LEPTO7376_RS16080) or LEPTO7376_RS05400 or (LEPTO7376_RS12810 and LEPTO7376_RS08545 and LEPTO7376_RS02610 and LEPTO7376_RS02355) | -
deoxyinosine transport in via proton symport | H+ [extracellular space] + Deoxyinosine [extracellular space] <-> H+ [cytosol] + Deoxyinosine [cytosol] | several | - | LEPTO7376_RS20110 | -
ATP phosphohydrolase (vitamin B12-importing) | H2O [cytosol] + ATP [cytosol] + Vitamin B12r [extracellular space] -> ADP [cytosol] + Phosphate [cytosol] + H+ [cytosol] + Vitamin B12r [cytosol] | several | 3.6.3.33 | LEPTO7376_RS21895 and LEPTO7376_RS21900 | -
Gly-Try ABC transporters | H2O [cytosol] + ATP [cytosol] + Gly-Tyr [extracellular space] -> ADP [cytosol] + Phosphate [cytosol] + H+ [cytosol] + Gly-Tyr [cytosol] | several | 3.A.1.5.- | (LEPTO7376_RS10640 and LEPTO7376_RS08285 and LEPTO7376_RS16080) or LEPTO7376_RS05400 or (LEPTO7376_RS12810 and LEPTO7376_RS08545 and LEPTO7376_RS02610 and LEPTO7376_RS02355) | -
Proton sodium antiport | H+ [cytosol] + Na+ [extracellular space] <-> H+ [extracellular space] + Na+ [cytosol] | several | - | LEPTO7376_RS14410 or (LEPTO7376_RS08845 and LEPTO7376_RS05270 and LEPTO7376_RS08340) or (LEPTO7376_RS08845 and LEPTO7376_RS05270 and LEPTO7376_RS08340) | -
cobalt transport in/out via permease (no H+) | Co2+ [cytosol] <-> Co2+ [extracellular space] | several | - | LEPTO7376_RS01380 | -
chlorideion transport out via diffusion | Cl- [cytosol] <-> Cl- [extracellular space] | several | - | LEPTO7376_RS09900 and LEPTO7376_RS09980 | -
oligopeptide-transporting ATPase | H2O [cytosol] + ATP [cytosol] + Ala-Leu [extracellular space] -> ADP [cytosol] + Phosphate [cytosol] + H+ [cytosol] + Ala-Leu [cytosol] | several | 3.6.3.23, 3.A.1.5.- | (LEPTO7376_RS10640 and LEPTO7376_RS08285 and LEPTO7376_RS16080) or LEPTO7376_RS05400 or (LEPTO7376_RS08545 and LEPTO7376_RS02355 and LEPTO7376_RS02610 and LEPTO7376_RS12810) | -
oligopeptide-transporting ATPase | H2O [cytosol] + ATP [cytosol] + gly-asp-L [extracellular space] -> ADP [cytosol] + Phosphate [cytosol] + H+ [cytosol] + gly-asp-L [cytosol] | several | 3.6.3.23 | (LEPTO7376_RS10640 and LEPTO7376_RS08285 and LEPTO7376_RS16080) or LEPTO7376_RS05400 or (LEPTO7376_RS12810 and LEPTO7376_RS08545 and LEPTO7376_RS02610 and LEPTO7376_RS02355) | -
nitrate transport in via proton symport | H+ [extracellular space] + Nitrate [extracellular space] <-> H+ [cytosol] + Nitrate [cytosol] | several | - | LEPTO7376_RS03945 | -
Dipeptide transport via ABC system (gly-pro-L) | H2O [cytosol] + ATP [cytosol] + gly-pro-L [extracellular space] -> ADP [cytosol] + Phosphate [cytosol] + H+ [cytosol] + gly-pro-L [cytosol] | several | 3.A.1.5.- | (LEPTO7376_RS10640 and LEPTO7376_RS08285 and LEPTO7376_RS16080) or LEPTO7376_RS05400 or (LEPTO7376_RS08545 and LEPTO7376_RS02355 and LEPTO7376_RS02610 and LEPTO7376_RS12810) | -
sulfate transport in via proton symport | Sulfate [extracellular space] + H+ [extracellular space] <-> Sulfate [cytosol] + H+ [cytosol] | several | 2.A.53.-.- | LEPTO7376_RS19920 and LEPTO7376_RS05275 and LEPTO7376_RS00860 | -
cytochrome-c oxidase (H+/e- = 2) | 0.5 O2 [cytosol] + 6 H+ [cytosol] + 2 Cytochrome c2+ [cytosol] <-> H2O [cytosol] + 4 H+ [extracellular space] + 2 Cytochrome c3+ [cytosol] | several | 1.9.3.1 | LEPTO7376_RS09165 and LEPTO7376_RS09160 and LEPTO7376_RS09155 | -
Gly-Leu ABC transporters | H2O [cytosol] + ATP [cytosol] + Gly-Leu [extracellular space] -> ADP [cytosol] + Phosphate [cytosol] + H+ [cytosol] + Gly-Leu [cytosol] | several | 3.A.1.5.- | (LEPTO7376_RS10640 and LEPTO7376_RS08285 and LEPTO7376_RS16080) or LEPTO7376_RS05400 or (LEPTO7376_RS12810 and LEPTO7376_RS08545 and LEPTO7376_RS02610 and LEPTO7376_RS02355) | -
Biotin ABC transporter | H2O [cytosol] + ATP [cytosol] + BIOT [extracellular space] -> ADP [cytosol] + Phosphate [cytosol] + H+ [cytosol] + BIOT [cytosol] | several | - | LEPTO7376_RS12940 | -
ABC-type manganese permease complex | H2O [cytosol] + ATP [cytosol] + Mn2+ [extracellular space] -> ADP [cytosol] + Phosphate [cytosol] + Mn2+ [cytosol] + H+ [cytosol] | several | 3.6.3.35, 3.A.1.15.-, 7.2.2.c | LEPTO7376_RS12325 and LEPTO7376_RS12320 | -
O2 transport via diffusion | O2 [extracellular space] <-> O2 [cytosol] | several | - | - | -
Vitamin ABC transport | H2O [cytosol] + ATP [cytosol] + Vitamin B12 [extracellular space] -> ADP [cytosol] + Phosphate [cytosol] + H+ [cytosol] + Vitamin B12 [cytosol] | several | - | LEPTO7376_RS21895 and LEPTO7376_RS21900 | -
Dipeptide transport via ABC system (gly-glu) | H2O [cytosol] + ATP [cytosol] + gly-glu-L [extracellular space] -> ADP [cytosol] + Phosphate [cytosol] + H+ [cytosol] + gly-glu-L [cytosol] | several | - | (LEPTO7376_RS10640 and LEPTO7376_RS08285 and LEPTO7376_RS16080) or LEPTO7376_RS05400 or (LEPTO7376_RS08545 and LEPTO7376_RS02355 and LEPTO7376_RS02610 and LEPTO7376_RS12810) | -
oligopeptide-transporting ATPase | H2O [cytosol] + ATP [cytosol] + Ala-Gln [extracellular space] -> ADP [cytosol] + Phosphate [cytosol] + H+ [cytosol] + Ala-Gln [cytosol] | several | 3.6.3.23, 3.A.1.5.- | (LEPTO7376_RS10640 and LEPTO7376_RS08285 and LEPTO7376_RS16080) or LEPTO7376_RS05400 or (LEPTO7376_RS12810 and LEPTO7376_RS08545 and LEPTO7376_RS02610 and LEPTO7376_RS02355) | -
Dipeptide transport via ABC system (met-ala) | H2O [cytosol] + ATP [cytosol] + met-L-ala-L [extracellular space] -> ADP [cytosol] + Phosphate [cytosol] + H+ [cytosol] + met-L-ala-L [cytosol] | several | 3.A.1.5.- | (LEPTO7376_RS10640 and LEPTO7376_RS08285 and LEPTO7376_RS16080) or LEPTO7376_RS05400 or (LEPTO7376_RS12810 and LEPTO7376_RS08545 and LEPTO7376_RS02610 and LEPTO7376_RS02355) | -
Dipeptide transport via ABC system (gly-asn) | H2O [cytosol] + ATP [cytosol] + gly-asn-L [extracellular space] -> ADP [cytosol] + Phosphate [cytosol] + H+ [cytosol] + gly-asn-L [cytosol] | several | 3.A.1.5.- | (LEPTO7376_RS10640 and LEPTO7376_RS08285 and LEPTO7376_RS16080) or LEPTO7376_RS05400 or (LEPTO7376_RS08545 and LEPTO7376_RS02355 and LEPTO7376_RS02610 and LEPTO7376_RS12810) | -
oligopeptide-transporting ATPase | H2O [cytosol] + ATP [cytosol] + Ala-His [extracellular space] -> ADP [cytosol] + Phosphate [cytosol] + H+ [cytosol] + Ala-His [cytosol] | several | 3.6.3.23, 3.A.1.5.- | (LEPTO7376_RS10640 and LEPTO7376_RS08285 and LEPTO7376_RS16080) or LEPTO7376_RS05400 or (LEPTO7376_RS08545 and LEPTO7376_RS02355 and LEPTO7376_RS02610 and LEPTO7376_RS12810) | -
CO2 transporter via diffusion | CO2 [extracellular space] <-> CO2 [cytosol] | several | - | - | -
transport of 4-hydroxybenzyl alcohol [extraorganism-cytosol](passive) | 4-Hydroxy-benzylalcohol [cytosol] -> 4-Hydroxy-benzylalcohol [extracellular space] | several | - | - | -
Copper transport via ABC system | H2O [cytosol] + ATP [cytosol] + Cu2+ [extracellular space] -> ADP [cytosol] + Phosphate [cytosol] + Cu2+ [cytosol] + H+ [cytosol] | several | - | LEPTO7376_RS08465 and LEPTO7376_RS15920 | -
Copper-transporting ATPase | H2O [cytosol] + ATP [cytosol] + Cu2+ [cytosol] -> ADP [cytosol] + Phosphate [cytosol] + Cu2+ [extracellular space] + H+ [cytosol] | several | 3.6.3.-, 3.6.3.4, 3.A.3.-.- | LEPTO7376_RS08465 and LEPTO7376_RS15920 | -
Mg2+-importing ATPase | H2O [cytosol] + ATP [cytosol] + Mg [extracellular space] -> ADP [cytosol] + Phosphate [cytosol] + H+ [cytosol] + Mg [cytosol] | several | 3.6.3.2, 7.2.2.m | - | -
magnesium transport in/out via permease (no H+) | Mg [cytosol] <-> Mg [extracellular space] | several | 1.A.35.-.- | LEPTO7376_RS01380 | -

Subsystem: Transport